Organism: Tenebrio molitor. Proteins placed by automatic annotation (unreviewed entries).

Member: deoxyhypusine monooxygenase (EC 1.14.99.29). Genes: GEV33_013791 (A0A8J6H7X1)
  [eIF5A protein]-deoxyhypusine + AH2 + O2 = [eIF5A protein]-hypusine + A + H2O [RHEA:14101]

Pathway: eIF5A hypusination (protein modification) in Tenebrio molitor.
